MapMan bin: DNA damage response > homologous recombination repair (HR)
Species: Secale cereale
Database: MapMan bin assignment (PLAZA 5.0)
Identifier: 14.3
Parent bin: DNA damage response
Child terms with annotated genes: DNA damage response > homologous recombination repair (HR) > BRCA1-BARD1 DNA-damage response heterodimer (7); DNA damage response > homologous recombination repair (HR) > BRCC DNA-damage response complex (6); DNA damage response > homologous recombination repair (HR) > DNA resection MRE11-RAD50-NBS1 (MRN) complex (3); DNA damage response > homologous recombination repair (HR) > exonuclease (EXO1) (2); DNA damage response > homologous recombination repair (HR) > repair factor (MDC1) (3); DNA damage response > homologous recombination repair (HR) > Smc5-Smc6 complex (13); DNA damage response > homologous recombination repair (HR) > ssDNA endonuclease (COM1/SAE2) (3); DNA damage response > homologous recombination repair (HR) > single-strand annealing (SSA) pathway (5)

DNA damage response > homologous recombination repair (HR) > BRCA1-BARD1 DNA-damage response heterodimer (7):
- GWHGASIY003966
- GWHGASIY003967
- GWHGASIY003973
- GWHGASIY004284
- GWHGASIY006958
- GWHGASIY009949
- GWHGASIY015498

DNA damage response > homologous recombination repair (HR) > BRCC DNA-damage response complex (6):
GWHGASIY004607 GWHGASIY013600 GWHGASIY021801 GWHGASIY021803 GWHGASIY040281 GWHGASIY040310

DNA damage response > homologous recombination repair (HR) > DNA resection MRE11-RAD50-NBS1 (MRN) complex (3):
- GWHGASIY024784
- GWHGASIY038900
- GWHGASIY011646

DNA damage response > homologous recombination repair (HR) > exonuclease (EXO1) (2):
GWHGASIY016169, GWHGASIY039845

DNA damage response > homologous recombination repair (HR) > repair factor (MDC1) (3):
- GWHGASIY001099
- GWHGASIY003042
- GWHGASIY034637

DNA damage response > homologous recombination repair (HR) > Smc5-Smc6 complex (13):
- GWHGASIY004932
- GWHGASIY005064
- GWHGASIY005618
- GWHGASIY005679
- GWHGASIY007823
- GWHGASIY008294
- GWHGASIY014579
- GWHGASIY025427
- GWHGASIY025657
- GWHGASIY031587
- GWHGASIY032067
- GWHGASIY039684
- GWHGASIY040428

DNA damage response > homologous recombination repair (HR) > ssDNA endonuclease (COM1/SAE2) (3):
GWHGASIY014001, GWHGASIY014002, GWHGASIY014005

DNA damage response > homologous recombination repair (HR) > single-strand annealing (SSA) pathway (5):
- GWHGASIY000634
- GWHGASIY016836
- GWHGASIY041060
- GWHGASIY041070
- GWHGASIY042851
